Amino acids and related molecules in Streptomyces virginiae NRRL ISP 5094
Subsystem of EMBL GEMs Streptomyces virginiae NRRL ISP 5094, a genome-scale metabolic model of Streptomyces virginiae NRRL ISP 5094. It holds 7 reactions and 6 genes.
The model file names no subsystems; reactions are grouped by the subsystem or pathway that their identifiers have in BiGG, VMH, KEGG or MetaCyc, so a group may be only a fragment of its pathway.

1. Arginase, EC 3.5.3.1
   L-Arginine + H2O → Urea + L Ornithine  (cytosol)
   Genes: WP_030825511.1

2. Ornithine transaminase, EC 2.6.1.13
   2-Oxoglutarate + L Ornithine → L-Glutamate + L-Glutamate 5-semialdehyde  (cytosol)
   Genes: WP_030822724.1

3. D alanyl aminopeptidase, EC 3.4.13.22
   D-Alanyl-D-alanine + H2O → 2 D-Alanine  (extracellular space)
   Genes: WP_030825502.1

4. Dihydroxy acid dehydratase  2 3 dihydroxy 3 methylpentanoate
   (R)-2,3-Dihydroxy-3-methylpentanoate → H2O + R 2 Oxo 3 methylpentanoate  (cytosol)

5. Isoleucine dehydrogenase, EC 1.4.1.20, 1.4.1.9
   H2O + L-Isoleucine + NAD+ ⇌ H+ + NADH + Ammonium + R 2 Oxo 3 methylpentanoate  (cytosol)
   Genes: JOF58_RS19425

6. Gamma glutamyltransferase, EC 3.4.19, 3.4.19.13
   Reduced glutathione + H2O ⇌ Cys-Gly + L-Glutamate  (extracellular space)
   Genes: WP_078906106.1

7. Imidazolonepropionase, EC 3.5.2, 3.5.2.7
   H2O + 4-Imidazolone-5-propanoate → N-Formimidoyl-L-glutamate  (cytosol)
   Genes: WP_030827661.1